Cell cycle organisation > mitosis and meiosis > meiotic recombination > meiotic crossover > class I interference-sensitive crossover pathway > SHOC1-PTD heterodimer
Acer truncatum, MapMan bin assignment (PLAZA 5.0)

Identifier: 13.3.5.5.1.4
Parent bin: Cell cycle organisation > mitosis and meiosis > meiotic recombination > meiotic crossover > class I interference-sensitive crossover pathway
Child terms with annotated genes: Cell cycle organisation > mitosis and meiosis > meiotic recombination > meiotic crossover > class I interference-sensitive crossover pathway > SHOC1-PTD heterodimer > component PTD (2); Cell cycle organisation > mitosis and meiosis > meiotic recombination > meiotic crossover > class I interference-sensitive crossover pathway > SHOC1-PTD heterodimer > endonuclease component SHOC1/ZIP2 (1)

Cell cycle organisation > mitosis and meiosis > meiotic recombination > meiotic crossover > class I interference-sensitive crossover pathway > SHOC1-PTD heterodimer > component PTD (2):
- Atru.chr13.2494
- Atru.chr13.2506

Cell cycle organisation > mitosis and meiosis > meiotic recombination > meiotic crossover > class I interference-sensitive crossover pathway > SHOC1-PTD heterodimer > endonuclease component SHOC1/ZIP2 (1):
Atru.chr1.458
